AGORA2 Papillibacter cinnamivorans DSM 12816: Butanoate metabolism
Organism: Papillibacter cinnamivorans DSM 12816
10 reactions and 24 genes.
Reactions are grouped by the subsystem they have in other AGORA2 strains.

1. 3-hydroxybutyryl-CoA dehydratase (3HBCD), EC 4.2.1.55
   4-Hydroxybutyryl-CoA ⇌ 3-Butenoyl-CoA + H2O  (cytoplasm)
   Genes: B9A13_RS06970

2. Vinylacetyl-CoA delta3-delta2-isomerase (3BTCOAI), EC 5.3.3.3
   3-Butenoyl-CoA ⇌ crotonoyl-CoA(4-)  (cytoplasm)
   Genes: B9A13_RS06970

3. acyl-CoA dehydrogenase (butanoyl-CoA) (ACOAD1i)
   crotonoyl-CoA(4-) + H+ + NADH → Butanoyl-CoA + NAD+  (cytoplasm)
   Genes: B9A13_RS10970 or B9A13_RS11990 or B9A13_RS04405 or B9A13_RS09010 or B9A13_RS04110 or B9A13_RS12445 or B9A13_RS04315 or B9A13_RS13645

4. butyrate---acetoacetate CoA-transferase (BCOAACT), EC 2.8.3.9
   Acetoacetate + Butanoyl-CoA ⇌ Acetoacetyl-CoA + Butyrate  (cytoplasm)
   Genes: B9A13_RS04275 or B9A13_RS04950 or B9A13_RS04270

5. Acetyl-CoA:acetoacetyl-CoA transferase, reversible (ACACCTr), EC 2.8.3.8
   Acetoacetyl-CoA + Acetate ⇌ Acetoacetate + Acetyl-CoA  (cytoplasm)
   Genes: unknown gene and (B9A13_RS05220 or B9A13_RS04235 or B9A13_RS04265 or B9A13_RS04255 or B9A13_RS01205 or B9A13_RS12515)

6. acetoacetyl-CoA reductase reversible (PHPB2i)
   Acetoacetyl-CoA + H+ + NADPH → (S)-3-hydroxybutanoyl-CoA(4-) + NADP+  (cytoplasm)
   Genes: B9A13_RS04320 or B9A13_RS10470 or B9A13_RS04220 or B9A13_RS04260 or B9A13_RS01220

7. (S)-3-Hydroxybutanoyl-coa[c] 3-epimerase (3HBCOAE), EC 5.1.2.3
   (S)-3-hydroxybutanoyl-CoA(4-) ⇌ (R)-3-hydroxybutanoyl-CoA(4-)  (cytoplasm)
   Genes: B9A13_RS13170

8. Butyryl-CoA:acetate CoA-transferase (BTCOAACCOAT), EC 2.8.3.8
   Acetate + Butanoyl-CoA → Acetyl-CoA + Butyrate  (cytoplasm)

9. Conversion of crotonoyl-CoA to butyryl-CoA by Bcd-Etf complex (BTCOADH)
   crotonoyl-CoA(4-) + Oxidized ferredoxin + 2 H+ + 2 NADH ⇌ Butanoyl-CoA + Reduced ferredoxin + 2 NAD+  (cytoplasm)

10. Ferredoxin:NAD oxidoreductase, generating a proton motive force (FDNADOX_H), EC 1.18.1.3
   Reduced ferredoxin [cytoplasm] + NAD+ [cytoplasm] ⇌ Oxidized ferredoxin [cytoplasm] + H+ [extracellular] + NADH [cytoplasm]